Organism: Albidovulum aquaemixtae. Proteins placed by automatic annotation (unreviewed entries).

Sub-pathway: 2-hydroxy-3-oxobutyl phosphate from D-ribulose 5-phosphate
Step 1 of 1: 3,4-dihydroxy-2-butanone-4-phosphate synthase (EC 4.1.99.12). Genes: ribBA (DEA8626_02211, A0A2R8B7Z6)
  D-ribulose 5-phosphate = (2S)-2-hydroxy-3-oxobutyl phosphate + formate + H(+) [RHEA:18457]

Sub-pathway: 5-amino-6-(D-ribitylamino)uracil from GTP
Step 1 of 4: GTP cyclohydrolase II (EC 3.5.4.25). Genes: ribA (DEA8626_02925, A0A2R8BKK9)
  GTP + 4 H2O = 2,5-diamino-6-hydroxy-4-(5-phosphoribosylamino)-pyrimidine + formate + 2 phosphate + 3 H(+) [RHEA:23704]
Step 2 of 4: diaminohydroxyphosphoribosylaminopyrimidine deaminase (EC 3.5.4.26); 5-amino-6-(5-phosphoribosylamino)uracil reductase (EC 1.1.1.193). Genes: ribD (DEA8626_02216, A0A2R8B7S9)
  2,5-diamino-6-hydroxy-4-(5-phosphoribosylamino)-pyrimidine + H2O + H(+) = 5-amino-6-(5-phospho-D-ribosylamino)uracil + NH4(+) [RHEA:21868]
  5-amino-6-(5-phospho-D-ribitylamino)uracil + NADP(+) = 5-amino-6-(5-phospho-D-ribosylamino)uracil + NADPH + H(+) [RHEA:17845]

Sub-pathway: riboflavin from 2-hydroxy-3-oxobutyl phosphate and 5-amino-6-(D-ribitylamino)uracil
Step 1 of 2: 6,7-dimethyl-8-ribityllumazine synthase (EC 2.5.1.78). Genes: ribH1 (DEA8626_02210, A0A2R8B7V0), ribH2 (DEA8626_02789, A0A2R8BJZ0)
  (2S)-2-hydroxy-3-oxobutyl phosphate + 5-amino-6-(D-ribitylamino)uracil = 6,7-dimethyl-8-(1-D-ribityl)lumazine + phosphate + 2 H2O + H(+) [RHEA:26152]

Pathway: riboflavin biosynthesis (cofactor biosynthesis) in Albidovulum aquaemixtae.
